# Photosynthesis > photophosphorylation > photosystem II > photosynthetic acclimation > non-photochemical quenching (NPQ)

Organism: Zea mays
Source: MapMan bin assignment (MapMan store resource 537)

Photosynthesis > photophosphorylation > photosystem II > photosynthetic acclimation > non-photochemical quenching (NPQ) > qE/qZ-type quenching (12):
cemA, grmzm5g831540, LOC100191833, LOC100192115, LOC100216851, LOC100274109, LOC100281366, LOC100285076, LOC103643842, LOC542126, Zm00001d025545, Zm00001d027320

Photosynthesis > photophosphorylation > photosystem II > photosynthetic acclimation > non-photochemical quenching (NPQ) > qH-type antenna quenching (8):
- Zm00001d038694
- LOC100283155 (chloroplastic lipocalin)
- LOC109943421 (sanguinarine reductase)
- Zm00001d032783
- LOC100381586 (NAD(P)-binding Rossmann-fold superfamily protein)
- Zm00001d046769
- Zm00001d037076
- Zm00001d040326

Identifier: 1.1.1.5.3
Parent bin: Photosynthesis > photophosphorylation > photosystem II > photosynthetic acclimation
Child terms with annotated genes: Photosynthesis > photophosphorylation > photosystem II > photosynthetic acclimation > non-photochemical quenching (NPQ) > qE/qZ-type quenching (12); Photosynthesis > photophosphorylation > photosystem II > photosynthetic acclimation > non-photochemical quenching (NPQ) > qH-type antenna quenching (8)
